# Bacillus thuringiensis YGD22-03

Carbohydrate-active enzymes of this genome, by CAZy family (locus or protein name [GenBank protein]).
Taxonomy ID: 1428
Lineage: cellular organisms; Bacteria; Bacillati; Bacillota; Bacilli; Caryophanales; Bacillaceae; Bacillus; Bacillus cereus group
Glycoside Hydrolases (GH) in 33 proteins; GlycosylTransferases (GT) in 48 proteins; Carbohydrate Esterases (CE) in 13 proteins; Auxiliary Activitys (AA) in 2 proteins; Carbohydrate-Binding Modules (CBM) in 12 proteins

GH4
  BVH75_24575 [ARX69044.1]
GH5
  BVH75_15275 [ARX69947.1]
  BVH75_30260 [ARX70213.1]
GH8
  BVH75_10970 [ARX66535.1]
GH13
  BVH75_15025 [ARX67265.1]
  BVH75_28245 [ARX69684.1]
  BVH75_03550 [ARX65147.1]
  BVH75_00565 [ARX64616.1]
  BVH75_17885 [ARX67805.1]
GH18
  BVH75_16390 [ARX67517.1]
GH18+CBM2
  BVH75_28320 [ARX69698.1]
GH18+CE4+GT2
  BVH75_14740 [ARX67212.1]
GH23
  BVH75_29690 [ARX70126.1]
  BVH75_16240 [ARX67488.1]
  BVH75_06165 [ARX65648.1]
  BVH75_10010 [ARX66365.1]
GH25
  BVH75_28850 [ARX69794.1]
  BVH75_10805 (fragment) [ARX69909.1]
  BVH75_16230 [ARX69955.1]
  BVH75_09145 [ARX66205.1]
  BVH75_16135 [ARX67469.1]
GH73
  BVH75_10025 [ARX66368.1]
  BVH75_01920 [ARX64847.1]
GH113
  BVH75_13960 [ARX67074.1]
GH126
  BVH75_24635 [ARX69056.1]
GH170
  BVH75_01630 [ARX64795.1]
  BVH75_01450 [ARX64762.1]
  BVH75_01480 [ARX64768.1]
GHnc
  BVH75_07435 [ARX65888.1]
GT1
  BVH75_11595 [ARX66651.1]
  BVH75_07940 [ARX65978.1]
  BVH75_10720 [ARX66490.1]
GT2
  BVH75_05810 [ARX65578.1]
  BVH75_03870 [ARX69863.1]
  BVH75_14755 [ARX67215.1]
  BVH75_25710 [ARX69263.1]
  BVH75_24890 [ARX69105.1]
  BVH75_03890 [ARX65208.1]
  BVH75_08940 [ARX66166.1]
  BVH75_24720 [ARX69072.1]
  BVH75_24880 [ARX69103.1]
  BVH75_25695 [ARX69260.1]
GT2+GT2
  BVH75_12705 [ARX66857.1]
  BVH75_07305 [ARX65863.1]
  BVH75_28950 [ARX69813.1]
  BVH75_12700 [ARX66856.1]
  BVH75_12685 [ARX66853.1]
  BVH75_28935 [ARX69810.1]
GT4
  BVH75_25665 [ARX69254.1]
  BVH75_05815 [ARX65579.1]
  BVH75_21985 [ARX68587.1]
  BVH75_24875 [ARX70003.1]
  BVH75_05525 [ARX65525.1]
GT4+GT2
  BVH75_27710 [ARX69584.1]
GT5
  BVH75_22520 [ARX69983.1]
GT26
  BVH75_25660 [ARX69253.1]
  BVH75_11965 [ARX66717.1]
GT28
  BVH75_19145 [ARX68045.1]
  BVH75_16505 [ARX67539.1]
  BVH75_17340 [ARX69956.1]
  BVH75_28970 [ARX69816.1]
GT35
  BVH75_22515 [ARX68691.1]
GT51
  BVH75_05120 [ARX65447.1]
  BVH75_25435 [ARX69208.1]
  BVH75_09205 [ARX66217.1]
  BVH75_00110 [ARX64529.1]
  BVH75_03045 [ARX65054.1]
  BVH75_05600 [ARX65539.1]
GT119
  BVH75_17345 [ARX67703.1]
  BVH75_17535 [ARX67739.1]
  BVH75_10170 [ARX66393.1]
  BVH75_18645 [ARX67951.1]
  BVH75_03865 [ARX65204.1]
GT121
  BVH75_05805 [ARX65577.1]
GTnc+GTnc
  BVH75_15215 [ARX67300.1]
CE4
  BVH75_07460 [ARX65893.1]
  BVH75_10045 [ARX66372.1]
  BVH75_26845 [ARX69458.1]
  BVH75_13585 [ARX67011.1]
  BVH75_24550 [ARX69039.1]
  BVH75_07395 [ARX65880.1]
  BVH75_15785 [ARX69950.1]
  BVH75_28525 [ARX69738.1]
  BVH75_12305 [ARX66782.1]
  BVH75_16815 [ARX67598.1]
CE9
  BVH75_18105 [ARX69963.1]
CE14
  BVH75_05520 [ARX65524.1]
AA10
  BVH75_11735 [ARX66675.1]
AA10+CBM5
  BVH75_11590 [ARX66650.1]
CBM34+GH13
  BVH75_17880 [ARX67804.1]
CBM48+GH13
  BVH75_22535 [ARX68694.1]
CBM50
  BVH75_05240 [ARX65471.1]
  BVH75_05275 [ARX65478.1]
  BVH75_20490 [ARX68303.1]
  BVH75_20320 [ARX68270.1]
CBM50+CBM50
  BVH75_16570 [ARX67551.1]
CBM50+CBM50+GH18
  BVH75_15730 [ARX67395.1]
CBM68+CBM48+GH13
  BVH75_21685 [ARX68531.1]